Isopentenyl diphosphate biosynthesis via mevalonate pathway in Candida dubliniensis CD36

Class: Isoprenoid biosynthesis. Proteins placed by automatic annotation (unreviewed entries).

Sub-pathway: isopentenyl diphosphate from (R)-mevalonate
Step 1 of 3: mevalonate kinase (EC 2.7.1.36). Genes: Cd36_08920 (B9W8W6)
  (R)-mevalonate + ATP = (R)-5-phosphomevalonate + ADP + H(+) [RHEA:17065]
Step 2 of 3: phosphomevalonate kinase (EC 2.7.4.2). Genes: Cd36_41760 (B9WFN7)
  (R)-5-phosphomevalonate + ATP = (R)-5-diphosphomevalonate + ADP [RHEA:16341]
Step 3 of 3: diphosphomevalonate decarboxylase (EC 4.1.1.33). Genes: Cd36_00080 (B9W6G7)
  (R)-5-diphosphomevalonate + ATP = isopentenyl diphosphate + ADP + CO2 + phosphate [RHEA:23732]
